Propanoate metabolism in Lentzea guizhouensis DHS C013
Subsystem of EMBL GEMs Lentzea guizhouensis DHS C013, a genome-scale metabolic model of Lentzea guizhouensis DHS C013. It holds 3 reactions and 9 genes.
The model file names no subsystems; reactions are grouped by the subsystem or pathway that their identifiers have in BiGG, VMH, KEGG or MetaCyc, so a group may be only a fragment of its pathway.

1. Acetyl-CoA synthase (propionate) (ACS2), EC 6.2.1.17
   ATP + CoA + Propionate (n-C3:0) -> AMP + Propanoyl-CoA + Diphosphate  (cytosol)
   Genes: WP_065915224.1 or WP_065915335.1 or WP_065917777.1

2. Propionyl-CoA carboxylase (PPCOAC), EC 6.4.1.3
   ATP + Bicarbonate + Propanoyl-CoA -> ADP + H+ + (S)-Methylmalonyl-CoA + Phosphate  (cytosol)
   Genes: (WP_065916336.1 and WP_065917320.1) or (WP_065917319.1 and WP_065917320.1) or (WP_065917319.1 and WP_083268034.1)

3. (S)-Methylmalonate semialdehyde:NAD+ oxidoreductase (CoA-propanoylating) (MMTSAO), EC 1.2.1.27
   CoA + NAD+ + (S)-Methylmalonate semialdehyde -> CO2 + NADH + Propanoyl-CoA  (cytosol)
   Genes: WP_065915739.1 or WP_065917544.1

Genes: WP_065915224.1, WP_065915335.1, WP_065917777.1, WP_065915739.1, WP_065917544.1, WP_065916336.1, WP_065917320.1, WP_065917319.1, WP_083268034.1